MapMan bin: Photosynthesis > photophosphorylation > Cytb6/f to PS-I electron carriers
Species: Acer truncatum
Database: MapMan bin assignment (PLAZA 5.0)
Identifier: 1.1.3
Parent bin: Photosynthesis > photophosphorylation
Child terms with annotated genes: Photosynthesis > photophosphorylation > Cytb6/f to PS-I electron carriers > cytochrome hemoprotein (Cytc6a) (1)

Photosynthesis > photophosphorylation > Cytb6/f to PS-I electron carriers > cytochrome hemoprotein (Cytc6a) (1):
Atru.chr10.515
